Organism: Methylophaga muralis. Proteins placed by automatic annotation (unreviewed entries).

Sub-pathway: lipid IV(A) from (3R)-3-hydroxytetradecanoyl-[acyl-carrier-protein] and UDP-N-acetyl-alpha-D-glucosamine
Step 1 of 6: acyl-[acyl-carrier-protein]--UDP-N-acetylglucosamine O-acyltransferase (EC 2.3.1.129). Genes: lpxA (A9E74_01969, A0A1E3GSF7)
  a (3R)-hydroxyacyl-[ACP] + UDP-N-acetyl-alpha-D-glucosamine = a UDP-3-O-[(3R)-3-hydroxyacyl]-N-acetyl-alpha-D-glucosamine + holo-[ACP] [RHEA:67812]
Step 2 of 6: UDP-3-O-acyl-N-acetylglucosamine deacetylase (EC 3.5.1.108). Genes: lpxC (A9E74_01256, A0A1E3GTX7)
  a UDP-3-O-[(3R)-3-hydroxyacyl]-N-acetyl-alpha-D-glucosamine + H2O = a UDP-3-O-[(3R)-3-hydroxyacyl]-alpha-D-glucosamine + acetate [RHEA:67816]
Step 4 of 6: UDP-2,3-diacylglucosamine diphosphatase (EC 3.6.1.54). Genes: lpxH (A9E74_01297, A0A1E3GSQ1)
  UDP-2-N,3-O-bis[(3R)-3-hydroxytetradecanoyl]-alpha-D-glucosamine + H2O = 2-N,3-O-bis[(3R)-3-hydroxytetradecanoyl]-alpha-D-glucosaminyl 1-phosphate + UMP + 2 H(+) [RHEA:25213]
Step 6 of 6: tetraacyldisaccharide 4'-kinase (EC 2.7.1.130). Genes: lpxK (A9E74_00423, A0A1E3GV58)
  a lipid A disaccharide + ATP = a lipid IVA + ADP + H(+) [RHEA:67840]

Pathway: lipid IV(A) biosynthesis (glycolipid biosynthesis) in Methylophaga muralis.
